Organism: Gordonia spumicola. Proteins placed by automatic annotation (unreviewed entries).

Member: 3-hydroxyisobutyrate dehydrogenase (EC 1.1.1.31). Genes: mmsB (nbrc107696_42160, A0A7I9VFH4)
  3-hydroxy-2-methylpropanoate + NAD(+) = 2-methyl-3-oxopropanoate + NADH + H(+) [RHEA:17681]

Pathway: L-valine degradation (amino-acid degradation) in Gordonia spumicola.
